Target: Flrt1
Organism: Mus musculus (translated from human by orthology)
Identifier: Q6RKD8
Protein name: Leucine-rich repeat transmembrane protein FLRT1

Regulation collected from pathway and interaction resources:
Flrt1 (Leucine-rich repeat transmembrane protein FLRT1) acts on Flrt1 [CellChatDB; PMID 27091502]
Unc5c (Netrin receptor UNC5C) acts on Flrt1 [Cellinker; PMID 32589946]
Ar (Androgen receptor) regulates transcription of Flrt1 [HTRIdb; PMID 20610535]